L-methionine biosynthesis via de novo pathway in Micromonospora citrea

Class: Amino-acid biosynthesis. Proteins placed by automatic annotation (unreviewed entries).

Sub-pathway: L-homoserine from L-aspartate
Step 1 of 3: aspartate kinase (EC 2.7.2.4). Genes: GA0070606_3541 (A0A1C6V7W9)
  L-aspartate + ATP = 4-phospho-L-aspartate + ADP [RHEA:23776]
Step 2 of 3: aspartate-semialdehyde dehydrogenase (EC 1.2.1.11). Genes: asd (GA0070606_3542, A0A1C6V6T8), asd (GA0070606_4471, A0A1C6VL69)
  L-aspartate 4-semialdehyde + phosphate + NADP(+) = 4-phospho-L-aspartate + NADPH + H(+) [RHEA:24284]
Step 3 of 3: homoserine dehydrogenase (EC 1.1.1.3). Genes: GA0070606_4349 (A0A1C6VJS9)
  L-homoserine + NAD(+) = L-aspartate 4-semialdehyde + NADH + H(+) [RHEA:15757]
  L-homoserine + NADP(+) = L-aspartate 4-semialdehyde + NADPH + H(+) [RHEA:15761]

Sub-pathway: L-methionine from L-homocysteine (MetH route)
Step 1 of 1: methionine synthase (EC 2.1.1.13). Genes: GA0070606_6166 (A0A1C6W239)
  (6S)-5-methyl-5,6,7,8-tetrahydrofolate + L-homocysteine = (6S)-5,6,7,8-tetrahydrofolate + L-methionine [RHEA:11172]
